ABL1
Organism: Homo sapiens

Predicted complexes listed under this subunit:
ABL1, TOLLIP [hu.MAP]
ABL1, PTPRA, PTPRD, PPFIA1, ENAH, ABI2 [Compleat, NetworkBlast]